Pathway: Pyrimidine metabolism - Spirosoma oryzicola
KEGG pathway soq00240
Organism: Spirosoma oryzicola (Prokaryotes > Bacteria > Bacteroidota > Spirosoma)
The steps and any description are KEGG's general ones. This genome's genes are matched to them by orthology.
Class: Metabolism > Nucleotide metabolism

## Pyrimidine ribonucleotide biosynthesis, UMP => UDP/UTP,CDP/CTP (module M00052, complete in this genome)
Step 1: UMP <=> UDP. ATP + UMP <=> ADP + UDP (R00158, EC 2.7.4.22). Catalysed by uridylate kinase: pyrH (LQ777_13000).
Step 2: UDP <=> UTP. ATP + UDP <=> ADP + UTP (R00156, EC 2.7.4.6). Catalysed by nucleoside-diphosphate kinase: LQ777_22655.
Step 3: UTP => CTP. ATP + UTP + Ammonia <=> ADP + Orthophosphate + CTP (R00571, EC 6.3.4.2). Catalysed by CTP synthase: LQ777_09415. Alternatively: ATP + UTP + L-Glutamine + H2O <=> ADP + Orthophosphate + CTP + L-Glutamate (R00573, EC 6.3.4.2). Catalysed by CTP synthase: LQ777_09415.
Step 4: CTP <=> CDP. ATP + CDP <=> ADP + CTP (R00570, EC 2.7.4.6). Catalysed by nucleoside-diphosphate kinase: LQ777_22655.

## Deoxyribonucleotide biosynthesis, ADP/GDP/CDP/UDP => dATP/dGTP/dCTP/dUTP (module M00053, complete in this genome)
Step 1: ADP => dADP. dADP + Thioredoxin disulfide + H2O <=> Thioredoxin + ADP (R02017, EC 1.17.4.1). Catalysed by ribonucleoside-diphosphate reductase alpha chain: LQ777_17475; ribonucleoside-diphosphate reductase beta chain: LQ777_02765.
Step 2: dADP => dATP. ATP + dADP <=> ADP + dATP (R01137, EC 2.7.4.6). Catalysed by nucleoside-diphosphate kinase: LQ777_22655.
Step 3: New starting compound: GDP => dGDP. dGDP + Thioredoxin disulfide + H2O <=> GDP + Thioredoxin (R02019, EC 1.17.4.1). Catalysed by ribonucleoside-diphosphate reductase alpha chain: LQ777_17475; ribonucleoside-diphosphate reductase beta chain: LQ777_02765.
Step 4: dGDP => dGTP. ATP + dGDP <=> ADP + dGTP (R01857, EC 2.7.4.6). Catalysed by nucleoside-diphosphate kinase: LQ777_22655.
Step 5: New starting compound: CDP => dCDP. dCDP + Thioredoxin disulfide + H2O <=> Thioredoxin + CDP (R02024, EC 1.17.4.1). Catalysed by ribonucleoside-diphosphate reductase alpha chain: LQ777_17475; ribonucleoside-diphosphate reductase beta chain: LQ777_02765.
Step 6: dCDP <=> dCTP. ATP + dCDP <=> ADP + dCTP (R02326, EC 2.7.4.6). Catalysed by nucleoside-diphosphate kinase: LQ777_22655.
Step 7: New starting compound: UDP => dUDP. dUDP + Thioredoxin disulfide + H2O <=> Thioredoxin + UDP (R02018, EC 1.17.4.1). Catalysed by ribonucleoside-diphosphate reductase alpha chain: LQ777_17475; ribonucleoside-diphosphate reductase beta chain: LQ777_02765.
Step 8: dUDP <=> dUTP. ATP + dUDP <=> ADP + dUTP (R02331, EC 2.7.4.6). Catalysed by nucleoside-diphosphate kinase: LQ777_22655.

## De novo pyrimidine biosynthesis, glutamine (+ PRPP) => UMP (module M00051, partly present)
Step 1: L-Glutamine => Carbamoyl phosphate. 2 ATP + L-Glutamine + HCO3- + H2O <=> 2 ADP + Orthophosphate + L-Glutamate + Carbamoyl phosphate (R00575, EC 6.3.5.5). Catalysed by carbamoyl-phosphate synthase large subunit: carB (LQ777_21710); carbamoyl-phosphate synthase small subunit: carA (LQ777_23120).
Step 2: Carbamoyl phosphate => N-Carbamoyl-L-aspartate. Carbamoyl phosphate + L-Aspartate <=> Orthophosphate + N-Carbamoyl-L-aspartate (R01397, EC 2.1.3.2). Catalysed by aspartate carbamoyltransferase catalytic subunit: LQ777_07320.
Step 3: N-Carbamoyl-L-aspartate <=> (S)-Dihydroorotate. (S)-Dihydroorotate + H2O <=> N-Carbamoyl-L-aspartate (R01993, EC 3.5.2.3). Catalysed by dihydroorotase: LQ777_01045, LQ777_03555, LQ777_13440.
Step 4: (S)-Dihydroorotate <=> Orotate. (S)-Dihydroorotate + Quinone <=> Orotate + Hydroquinone (R01868, EC 1.3.5.2). Catalysed by dihydroorotate dehydrogenase: LQ777_01690.
Step 5: Orotate + 5-Phospho-alpha-D-ribose 1-diphosphate <=> Orotidine 5'-phosphate. Orotidine 5'-phosphate + Diphosphate <=> Orotate + 5-Phospho-alpha-D-ribose 1-diphosphate (R01870, EC 2.4.2.10). Catalysed by orotate phosphoribosyltransferase: pyrE (LQ777_12900).
Step 6: Orotidine 5'-phosphate => UMP. Orotidine 5'-phosphate <=> UMP + CO2 (R00965, EC 4.1.1.23). Catalysed by orotidine-5'-phosphate decarboxylase: pyrF (LQ777_18050).

## Pyrimidine deoxyribonucleotide biosynthesis, UDP => dTTP (module M00938, partly present)
Step 1: UDP => dUDP. Reaction R02018 (LQ777_17475, LQ777_02765), as in step 7 of module M00053.
Step 2: dUDP <=> dUTP. Reaction R02331 (LQ777_22655), as in step 8 of module M00053.
Step 3: dUTP => dUMP. Reaction R02100. No gene is listed for this step.
Step 4: dUMP => dTMP. dUMP + 5,10-Methylenetetrahydrofolate <=> Dihydrofolate + dTMP (R02101, EC 2.1.1.45). Catalysed by thymidylate synthase: LQ777_05875.
Step 5: dTMP => dTDP. Reaction R02094. No gene is listed for this step.
Step 6: dTDP <=> dTTP. ATP + dTDP <=> ADP + dTTP (R02093, EC 2.7.4.6). Catalysed by nucleoside-diphosphate kinase: LQ777_22655.

## Further reactions
Uracil => UMP. UMP + Diphosphate <=> Uracil + 5-Phospho-alpha-D-ribose 1-diphosphate (R00966, EC 2.4.2.9). Catalysed by uracil phosphoribosyltransferase: upp (LQ777_01675); pyrimidine operon attenuation protein / uracil phosphoribosyltransferase: LQ777_03085, pyrR (LQ777_19960).
UMP => Uridine. UMP + H2O <=> Uridine + Orthophosphate (R00963, EC 3.1.3.5). Catalysed by 5'-nucleotidase: LQ777_06875; 5'/3'-nucleotidase: surE (LQ777_11770).
Uridine => UMP. ATP + Uridine <=> ADP + UMP (R00964, EC 2.7.1.48). Catalysed by uridine kinase: LQ777_23570.
Uridine => UMP. UTP + Uridine <=> UDP + UMP (R00967). Catalysed by uridine kinase: LQ777_23570.
Uridine => UMP. GTP + Uridine <=> GDP + UMP (R00968, EC 2.7.1.48). Catalysed by uridine kinase: LQ777_23570.
Uridine => UMP. ITP + Uridine <=> IDP + UMP (R00970). Catalysed by uridine kinase: LQ777_23570.
Uridine => Uracil. Uridine + H2O <=> Uracil + D-Ribose (R01080, EC 3.2.2.3, 3.2.2.8). Catalysed by pyrimidine-specific ribonucleoside hydrolase: rihA (LQ777_04300).
Uridine => UMP. dGTP + Uridine <=> dGDP + UMP (R01880). Catalysed by uridine kinase: LQ777_23570.
Uridine => UMP. dTTP + Uridine <=> dTDP + UMP (R02097). Catalysed by uridine kinase: LQ777_23570.
Uridine => UMP. dCTP + Uridine <=> dCDP + UMP (R02327). Catalysed by uridine kinase: LQ777_23570.
Uridine => UMP. dUTP + Uridine <=> dUDP + UMP (R02332). Catalysed by uridine kinase: LQ777_23570.
dUMP => Deoxyuridine. dUMP + H2O <=> Deoxyuridine + Orthophosphate (R02102, EC 3.1.3.5). Catalysed by 5'-nucleotidase: LQ777_06875; 5'/3'-nucleotidase: surE.
Deoxyuridine => dUMP. ATP + Deoxyuridine <=> ADP + dUMP (R02099, EC 2.7.1.21). Catalysed by thymidine kinase: LQ777_23740.
dTMP => Thymidine. dTMP + H2O <=> Thymidine + Orthophosphate (R01569, EC 3.1.3.5). Catalysed by 5'-nucleotidase: LQ777_06875; 5'/3'-nucleotidase: surE.
Thymidine => dTMP. ATP + Thymidine <=> ADP + dTMP (R01567, EC 2.7.1.21). Catalysed by thymidine kinase: LQ777_23740.
dTTP => dTMP. dTTP + H2O <=> dTMP + Diphosphate (R11323, EC 3.6.1.-). Catalysed by nucleoside triphosphate pyrophosphatase: LQ777_07340.
UTP => UMP. UTP + H2O <=> UMP + Diphosphate (R00662, EC 3.6.1.-). Catalysed by nucleoside triphosphate pyrophosphatase: LQ777_07340.
CTP => CMP. CTP + H2O <=> CMP + Diphosphate (R00515, EC 3.6.1.-). Catalysed by nucleoside triphosphate pyrophosphatase: LQ777_07340.
Cytosine => Uracil. Cytosine + H2O <=> Uracil + Ammonia (R00974, EC 3.5.4.1). Catalysed by cytosine/creatinine deaminase: LQ777_22910.
Cytidine => CMP. ATP + Cytidine <=> ADP + CMP (R00513, EC 2.7.1.48). Catalysed by uridine kinase: LQ777_23570.
CMP => Cytidine. CMP + H2O <=> Cytidine + Orthophosphate (R00511, EC 3.1.3.5). Catalysed by 5'-nucleotidase: LQ777_06875; 5'/3'-nucleotidase: surE.
Cytidine => CMP. UTP + Cytidine <=> UDP + CMP (R00516). Catalysed by uridine kinase: LQ777_23570.
CMP <=> CDP. ATP + CMP <=> ADP + CDP (R00512, EC 2.7.4.25). Catalysed by CMP/dCMP kinase: cmk (LQ777_04855), cmk (LQ777_20505).
dCMP => dUMP. dCMP + H2O <=> dUMP + Ammonia (R01663, EC 3.5.4.12). Catalysed by dCMP deaminase: LQ777_12050.
dCMP => Deoxycytidine. dCMP + H2O <=> Deoxycytidine + Orthophosphate (R01664, EC 3.1.3.5). Catalysed by 5'-nucleotidase: LQ777_06875; 5'/3'-nucleotidase: surE.
Deoxycytidine => dCMP. ATP + Deoxycytidine <=> ADP + dCMP (R01666, EC 2.7.1.74). Catalysed by deoxyadenosine/deoxycytidine kinase: LQ777_11790.
dCMP <=> dCDP. ATP + dCMP <=> ADP + dCDP (R01665, EC 2.7.4.25). Catalysed by CMP/dCMP kinase: cmk.
2'-Deoxy-5-hydroxymethylcytidine-5'-diphosphate => 2'-Deoxy-5-hydroxymethylcytidine-5'-triphosphate. 2'-Deoxy-5-hydroxymethylcytidine-5'-diphosphate + ATP <=> 2'-Deoxy-5-hydroxymethylcytidine-5'-triphosphate + ADP (R00139, EC 2.7.4.6). Catalysed by nucleoside-diphosphate kinase: LQ777_22655.
Cytidine => CMP. GTP + Cytidine <=> GDP + CMP (R00517, EC 2.7.1.48). Catalysed by uridine kinase: LQ777_23570.
Cytidine => CMP. dATP + Cytidine <=> dADP + CMP (R01548). Catalysed by uridine kinase: LQ777_23570.
Cytidine => CMP. dGTP + Cytidine <=> dGDP + CMP (R02091). Catalysed by uridine kinase: LQ777_23570.
Cytidine => Cytosine. Cytidine + H2O <=> Cytosine + D-Ribose (R02137, EC 3.2.2.8). Catalysed by pyrimidine-specific ribonucleoside hydrolase: rihA.
Cytidine => CMP. dCTP + Cytidine <=> dCDP + CMP (R02371). Catalysed by uridine kinase: LQ777_23570.
Cytidine => CMP. dUTP + Cytidine <=> dUDP + CMP (R02372). Catalysed by uridine kinase: LQ777_23570.
5-Methylcytosine => Thymine. 5-Methylcytosine + H2O <=> Thymine + Ammonia (R01411, EC 3.5.4.1). Catalysed by cytosine/creatinine deaminase: LQ777_22910.
3'-UMP => Uridine. 3'-UMP + H2O <=> Uridine + Orthophosphate (R01877, EC 3.1.3.6). Catalysed by 5'/3'-nucleotidase: surE.
3'-CMP => Cytidine. 3'-CMP + H2O <=> Cytidine + Orthophosphate (R02370, EC 3.1.3.6). Catalysed by 5'/3'-nucleotidase: surE.

## Modules complete in this genome
Pyrimidine ribonucleotide biosynthesis, UMP => UDP/UTP,CDP/CTP (M00052)
Deoxyribonucleotide biosynthesis, ADP/GDP/CDP/UDP => dATP/dGTP/dCTP/dUTP (M00053)
